IMP biosynthesis via de novo pathway in Natronomonas salsuginis

Class: Purine metabolism. Proteins placed by automatic annotation (unreviewed entries).

Sub-pathway: 5-amino-1-(5-phospho-D-ribosyl)imidazole from N(2)-formyl-N(1)-(5-phospho-D-ribosyl)glycinamide
Step 1 of 2: phosphoribosylformylglycinamidine synthase (EC 6.3.5.3). Genes: purL (DM868_11300, A0A4U5J9C8), purS (DM868_05545, A0A4U5JIQ7)
  N(2)-formyl-N(1)-(5-phospho-beta-D-ribosyl)glycinamide + L-glutamine + ATP + H2O = 2-formamido-N(1)-(5-O-phospho-beta-D-ribosyl)acetamidine + L-glutamate + ADP + phosphate + H(+) [RHEA:17129]
Step 1 of 2: phosphoribosylformylglycinamidine synthase (EC 6.3.5.3); glutaminase (EC 3.5.1.2). Genes: purQ (DM868_05540, A0A4U5JDM5)
  N(2)-formyl-N(1)-(5-phospho-beta-D-ribosyl)glycinamide + L-glutamine + ATP + H2O = 2-formamido-N(1)-(5-O-phospho-beta-D-ribosyl)acetamidine + L-glutamate + ADP + phosphate + H(+) [RHEA:17129]
  L-glutamine + H2O = L-glutamate + NH4(+) [RHEA:15889]
Step 2 of 2: phosphoribosylformylglycinamidine cyclo-ligase (EC 6.3.3.1). Genes: purM (DM868_00580, A0A4U5JER3)
  2-formamido-N(1)-(5-O-phospho-beta-D-ribosyl)acetamidine + ATP = 5-amino-1-(5-phospho-beta-D-ribosyl)imidazole + ADP + phosphate + H(+) [RHEA:23032]

Sub-pathway: 5-amino-1-(5-phospho-D-ribosyl)imidazole-4-carboxylate from 5-amino-1-(5-phospho-D-ribosyl)imidazole (N5-CAIR route)
Step 1 of 2: 5-(carboxyamino)imidazole ribonucleotide synthase (EC 6.3.4.18). Genes: purK (DM868_11015, A0A4U5JGV2)
  5-amino-1-(5-phospho-beta-D-ribosyl)imidazole + hydrogencarbonate + ATP = 5-carboxyamino-1-(5-phospho-D-ribosyl)imidazole + ADP + phosphate + 2 H(+) [RHEA:19317]
Step 2 of 2: 5-(carboxyamino)imidazole ribonucleotide mutase (EC 5.4.99.18). Genes: purE (DM868_11025, A0A4U5JAK1)
  5-carboxyamino-1-(5-phospho-D-ribosyl)imidazole + H(+) = 5-amino-1-(5-phospho-D-ribosyl)imidazole-4-carboxylate [RHEA:13193]

Sub-pathway: 5-amino-1-(5-phospho-D-ribosyl)imidazole-4-carboxamide from 5-amino-1-(5-phospho-D-ribosyl)imidazole-4-carboxylate
Step 1 of 2: phosphoribosylaminoimidazolesuccinocarboxamide synthase (EC 6.3.2.6). Genes: purC (DM868_14595, A0A4U5JEN3)
  5-amino-1-(5-phospho-D-ribosyl)imidazole-4-carboxylate + L-aspartate + ATP = (2S)-2-[5-amino-1-(5-phospho-beta-D-ribosyl)imidazole-4-carboxamido]succinate + ADP + phosphate + 2 H(+) [RHEA:22628]
Step 2 of 2: adenylosuccinate lyase (EC 4.3.2.2). Genes: purB (DM868_13630, A0A4U5J888), purB (DM868_12660, A0A4U5JB76)
  N(6)-(1,2-dicarboxyethyl)-AMP = fumarate + AMP [RHEA:16853]
  (2S)-2-[5-amino-1-(5-phospho-beta-D-ribosyl)imidazole-4-carboxamido]succinate = 5-amino-1-(5-phospho-beta-D-ribosyl)imidazole-4-carboxamide + fumarate [RHEA:23920]

Sub-pathway: IMP from 5-formamido-1-(5-phospho-D-ribosyl)imidazole-4-carboxamide
Step 1 of 1: IMP cyclohydrolase (EC 3.5.4.10). Genes: purO (DM868_10255, A0A4U5JDS0)
  IMP + H2O = 5-formamido-1-(5-phospho-D-ribosyl)imidazole-4-carboxamide [RHEA:18445]

Sub-pathway: N(1)-(5-phospho-D-ribosyl)glycinamide from 5-phospho-alpha-D-ribose 1-diphosphate
Step 1 of 2: amidophosphoribosyltransferase (EC 2.4.2.14). Genes: purF (DM868_00485, A0A4U5JIP7)
  5-phospho-beta-D-ribosylamine + L-glutamate + diphosphate = 5-phospho-alpha-D-ribose 1-diphosphate + L-glutamine + H2O [RHEA:14905]
Step 2 of 2: phosphoribosylamine--glycine ligase (EC 6.3.4.13). Genes: purD (DM868_07840, A0A4U5JJT7)
  5-phospho-beta-D-ribosylamine + glycine + ATP = N(1)-(5-phospho-beta-D-ribosyl)glycinamide + ADP + phosphate + H(+) [RHEA:17453]

Not placed at a step:
Other members. Genes: purH (DM868_13635, A0A4U5J946)
